A KEGG organism pathway
Organism: Methanosarcina horonobensis (Prokaryotes > Archaea > Methanobacteriota > Methanosarcina)
Genes are placed on KEGG's reference pathway by orthology. The organism may not use every step.

Genes:
MSHOH_3796: rRNA biogenesis protein Nop5/Nop56 [K14564]
MSHOH_3575: Ribosome biogenesis protein Nop10 [K11130]
MSHOH_3218: Ribonuclease P protein component 1 [K03538; EC 3.1.26.5]
MSHOH_2690: Ribonuclease P protein component 2 [K03537; EC 3.1.26.5]
MSHOH_2691: Ribonuclease P protein component 3 [K03539; EC 3.1.26.5]
MSHOH_2950: GTP-binding protein, gtp1/obg family [K06943]
MSHOH_0730: NMD protein affecting ribosome stability and mRNA decay [K07562]
MSHOH_0589: Eukaryotic translation initiation factor 6 [K03264]
MSHOH_2688: Shwachman-Bodian-Diamond syndrome protein [K14574]
MSHOH_0802: AMP/CMP kinase AK6 [K18532; EC 2.7.4.3]
MSHOH_3335: Serine/threonine-protein kinase RIO1 [K07178; EC 2.7.11.1]
MSHOH_2548: Serine/threonine protein kinase [K07179; EC 2.7.11.1]

Name of this pathway: Ribosome biogenesis in eukaryotes - Methanosarcina horonobensis
KEGG pathway mhor03008
Class: Genetic Information Processing > Translation

Ribosomes are the cellular factories responsible for making proteins. In eukaryotes, ribosome biogenesis involves the production and correct assembly of four rRNAs and about 80 ribosomal proteins. It requires hundreds of factors not present in the mature particle. In the absence of these proteins, ribosome biogenesis is stalled and cell growth is terminated even under optimal growth conditions. The primary pre-rRNA transcript is assembled into the 90S pre-ribosome, which contains both 40S and 60S assembly factors. Within this complex, the pre-rRNA is cleaved. pre-60S ribosomes are subjected to several sequential processing steps in the nucleoplasm involving numerous assembly intermediates before it is exported to the cytoplasm and matured into the 60S ribosomal subunit. The pre-40S ribosome is matured to the small ribosomal subunit in the cytoplasm by cleavage.
